Protein homeostasis > protein quality control > ribosome-associated chaperone activities
Physcomitrium patens, MapMan bin assignment (PLAZA 5.0)

Identifier: 19.1.2
Parent bin: Protein homeostasis > protein quality control
Child terms with annotated genes: Protein homeostasis > protein quality control > ribosome-associated chaperone activities > NAC chaperone heterodimer (11); Protein homeostasis > protein quality control > ribosome-associated chaperone activities > co-chaperone (Jjj1) (1); Protein homeostasis > protein quality control > ribosome-associated chaperone activities > co-chaperone (ZRF) (3)

Protein homeostasis > protein quality control > ribosome-associated chaperone activities > NAC chaperone heterodimer (11):
LOC112273615, LOC112276148, LOC112276184, LOC112285852, LOC112286313, LOC112292623, LOC112296158, Pp3c20_6810, Pp3c2_1200, Pp3c2_2370, Pp3c8_19200

Protein homeostasis > protein quality control > ribosome-associated chaperone activities > co-chaperone (Jjj1) (1):
- LOC112282320 (uncharacterized LOC112282320)

Protein homeostasis > protein quality control > ribosome-associated chaperone activities > co-chaperone (ZRF) (3):
LOC112289656, LOC112291471, LOC112294666
